EMBL GEMs Sunxiuqinia dokdonensis DH1: Glycine, serine, alanine, and threonine metabolism
Organism: Sunxiuqinia dokdonensis DH1
4 reactions and 4 genes.
The model file names no subsystems; reactions are grouped by the subsystem or pathway that their identifiers have in BiGG, VMH, KEGG or MetaCyc, so a group may be only a fragment of its pathway.

reaction | equation | compartment | EC | gene rule | PMID
Glycine C acetyltransferase  irreversible | L-2-Amino-3-oxobutanoate + Coenzyme A -> Acetyl-CoA + Glycine | cytosol | 2.3.1.37 | WP_053178837.1 | -
HSDx | L-Homoserine + Nicotinamide adenine dinucleotide <-> L-Aspartate 4-semialdehyde + H+ + Nicotinamide adenine dinucleotide - reduced | cytosol | 1.1.1.3 | WP_053179133.1 | -
L-allo-Threonine Aldolase | L-Allo-threonine -> Acetaldehyde + Glycine | cytosol | 4.1.2.5 | WP_053182696.1 or WP_053184455.1 | -
Threonine aldolase | L-Threonine -> Acetaldehyde + Glycine | cytosol | 4.1.2.5 | WP_053182696.1 or WP_053184455.1 | -

Genes: WP_053178837.1, WP_053179133.1, WP_053182696.1, WP_053184455.1